GDP-alpha-D-mannose biosynthesis in Laodelphax striatellus

Class: Nucleotide-sugar biosynthesis. Proteins placed by automatic annotation (unreviewed entries).

Sub-pathway: alpha-D-mannose 1-phosphate from D-fructose 6-phosphate
Step 1 of 2: mannose-6-phosphate isomerase (EC 5.3.1.8). Genes: LSTR_LSTR014530 (A0A482WQK9)
  D-mannose 6-phosphate = D-fructose 6-phosphate [RHEA:12356]
Step 2 of 2: phosphomannomutase (EC 5.4.2.8). Genes: LSTR_LSTR012404 (A0A482WV91)
  alpha-D-mannose 1-phosphate = D-mannose 6-phosphate [RHEA:11140]

Not placed at a step:
Other members. Genes: LSTR_LSTR001281 (A0A482XBP6)
